Gluconeogenesis in Methanosphaera cuniculi

Class: Carbohydrate biosynthesis. Proteins placed by automatic annotation (unreviewed entries).

Member: fructose-bisphosphatase (EC 3.1.3.11); fructose-bisphosphate aldolase (EC 4.1.2.13). Genes: fbp (ASJ82_05315, A0A2A2HFG9)
  beta-D-fructose 1,6-bisphosphate + H2O = beta-D-fructose 6-phosphate + phosphate [RHEA:11064]
  beta-D-fructose 1,6-bisphosphate = D-glyceraldehyde 3-phosphate + dihydroxyacetone phosphate [RHEA:14729]
Member: pyruvate, water dikinase (EC 2.7.9.2). Genes: ASJ82_03915 (A0A2A2HEW8)
  pyruvate + ATP + H2O = phosphoenolpyruvate + AMP + phosphate + 2 H(+) [RHEA:11364]
Member: triose-phosphate isomerase (EC 5.3.1.1). Genes: tpiA (ASJ82_05445, A0A2A2HCL7)
  D-glyceraldehyde 3-phosphate = dihydroxyacetone phosphate [RHEA:18585]
